MapMan bin: Cell cycle organisation > cell cycle control > regulation > MuvB/DREAM regulatory complexes > component ALY
Species: Brassica oleracea
Database: MapMan bin assignment (PLAZA 5.0)
Identifier: 13.1.2.1.1
Parent bin: Cell cycle organisation > cell cycle control > regulation > MuvB/DREAM regulatory complexes

Genes assigned to this bin (5):
- BolC1t05698H
- BolC2t11886H
- BolC5t34844H
- BolC7t44625H
- BolC5t32933H
